XMP biosynthesis via de novo pathway in Algoriphagus ornithinivorans

Class: Purine metabolism. Proteins placed by automatic annotation (unreviewed entries).

Sub-pathway: XMP from IMP
Step 1 of 1: IMP dehydrogenase (EC 1.1.1.205). Genes: guaB (SAMN04488519_10547, A0A1I5FTZ2)
  IMP + NAD(+) + H2O = XMP + NADH + H(+) [RHEA:11708]
